Organism: Fragaria vesca
Source: MapMan bin assignment (PLAZA 5.0)

Genes assigned to this bin (5):
FvH4_4g29910, FvH4_5g13760, FvH4_6g46820, FvH4_2g18440, FvH4_1g05760

MapMan bin: RNA biosynthesis > transcriptional regulation > transcriptional repression > transcriptional co-repressor (AFP/NINJA)
Identifier: 15.5.51.3
Parent bin: RNA biosynthesis > transcriptional regulation > transcriptional repression
